A KEGG organism pathway
Organism: Modestobacter italicus (Prokaryotes > Bacteria > Actinomycetota > Modestobacter)
Genes are placed on KEGG's reference pathway by orthology. The organism may not use every step.

[Reaction sequence 1]
Step 1: L-Aspartate => 4-Phospho-L-aspartate. ATP + L-Aspartate <=> ADP + 4-Phospho-L-aspartate (R00480, EC 2.7.2.4). Catalysed by aspartate kinase: ask (MODMU_0586).
Step 2: 4-Phospho-L-aspartate => L-Aspartate 4-semialdehyde. L-Aspartate 4-semialdehyde + Orthophosphate + NADP+ <=> 4-Phospho-L-aspartate + NADPH + H+ (R02291, EC 1.2.1.11). Catalysed by aspartate-semialdehyde dehydrogenase: asd (MODMU_0587).
Step 3: L-Aspartate 4-semialdehyde => (2S,4S)-4-Hydroxy-2,3,4,5-tetrahydrodipicolinate. L-Aspartate 4-semialdehyde + Pyruvate <=> (2S,4S)-4-Hydroxy-2,3,4,5-tetrahydrodipicolinate + H2O (R10147, EC 4.3.3.7). Catalysed by 4-hydroxy-tetrahydrodipicolinate synthase: dapA (MODMU_4339), MODMU_2176.
Step 4: (2S,4S)-4-Hydroxy-2,3,4,5-tetrahydrodipicolinate => 2,3,4,5-Tetrahydrodipicolinate. 2,3,4,5-Tetrahydrodipicolinate + NAD+ + H2O <=> (2S,4S)-4-Hydroxy-2,3,4,5-tetrahydrodipicolinate + NADH + H+ (R04198, EC 1.17.1.8). Catalysed by 4-hydroxy-tetrahydrodipicolinate reductase: dapB (MODMU_4360). Alternatively: 2,3,4,5-Tetrahydrodipicolinate + NADP+ + H2O <=> (2S,4S)-4-Hydroxy-2,3,4,5-tetrahydrodipicolinate + NADPH + H+ (R04199, EC 1.17.1.8). Catalysed by 4-hydroxy-tetrahydrodipicolinate reductase: dapB.
Step 5: 2,3,4,5-Tetrahydrodipicolinate => N-Succinyl-2-L-amino-6-oxoheptanedioate. Succinyl-CoA + 2,3,4,5-Tetrahydrodipicolinate + H2O <=> CoA + N-Succinyl-2-L-amino-6-oxoheptanedioate (R04365, EC 2.3.1.117). Catalysed by 2,3,4,5-tetrahydropyridine-2,6-dicarboxylate N-succinyltransferase: dapD (MODMU_1146).
Step 6: N-Succinyl-2-L-amino-6-oxoheptanedioate <=> N-Succinyl-LL-2,6-diaminoheptanedioate. N-Succinyl-LL-2,6-diaminoheptanedioate + 2-Oxoglutarate <=> N-Succinyl-2-L-amino-6-oxoheptanedioate + L-Glutamate (R04475, EC 2.6.1.17). Catalysed by acetylornithine/N-succinyldiaminopimelate aminotransferase: argD (MODMU_3213); N-succinyldiaminopimelate aminotransferase: MODMU_2212.
Step 7: N-Succinyl-LL-2,6-diaminoheptanedioate => LL-2,6-Diaminoheptanedioate. N-Succinyl-LL-2,6-diaminoheptanedioate + H2O <=> Succinate + LL-2,6-Diaminoheptanedioate (R02734, EC 3.5.1.18). Catalysed by succinyl-diaminopimelate desuccinylase: argE (MODMU_5533), dapE (MODMU_1147).
Step 8: LL-2,6-Diaminoheptanedioate <=> meso-2,6-Diaminoheptanedioate (R02735, EC 5.1.1.7). Catalysed by diaminopimelate epimerase: dapF (MODMU_4293).
Step 9: meso-2,6-Diaminoheptanedioate => L-Lysine. meso-2,6-Diaminoheptanedioate <=> L-Lysine + CO2 (R00451, EC 4.1.1.20). Catalysed by diaminopimelate decarboxylase: lysA (MODMU_4560).

[Further reactions]
  2-Oxoadipate <=> L-2-Aminoadipate. L-2-Aminoadipate + 2-Oxoglutarate <=> 2-Oxoadipate + L-Glutamate (R01939, EC 2.6.1.39). Catalysed by 2-aminoadipate transaminase: MODMU_5588, MODMU_0889.
  meso-2,6-Diaminoheptanedioate => UDP-N-acetylmuramoyl-L-alanyl-gamma-D-glutamyl-meso-2,6-diaminopimelate. ATP + UDP-N-acetylmuramoyl-L-alanyl-D-glutamate + meso-2,6-Diaminoheptanedioate <=> ADP + Orthophosphate + UDP-N-acetylmuramoyl-L-alanyl-gamma-D-glutamyl-meso-2,6-diaminopimelate (R02788, EC 6.3.2.13). Catalysed by UDP-N-acetylmuramoyl-L-alanyl-D-glutamate--2,6-diaminopimelate ligase: murE (MODMU_3282), murE (MODMU_3460).
  UDP-N-acetylmuramoyl-L-alanyl-gamma-D-glutamyl-meso-2,6-diaminopimelate => UDP-N-acetylmuramoyl-L-alanyl-D-glutamyl-6-carboxy-L-lysyl-D-alanyl-D-alanine. ATP + UDP-N-acetylmuramoyl-L-alanyl-gamma-D-glutamyl-meso-2,6-diaminopimelate + D-Alanyl-D-alanine <=> ADP + Orthophosphate + UDP-N-acetylmuramoyl-L-alanyl-D-glutamyl-6-carboxy-L-lysyl-D-alanyl-D-alanine (R04617, EC 6.3.2.10). Catalysed by UDP-N-acetylmuramoyl-tripeptide--D-alanyl-D-alanine ligase: murF (MODMU_3459).
  L-Homoserine <=> L-Aspartate 4-semialdehyde. L-Homoserine + NAD+ <=> L-Aspartate 4-semialdehyde + NADH + H+ (R01773, EC 1.1.1.3). Catalysed by homoserine dehydrogenase: hom (MODMU_4559).
  L-Homoserine <=> L-Aspartate 4-semialdehyde. L-Homoserine + NADP+ <=> L-Aspartate 4-semialdehyde + NADPH + H+ (R01775, EC 1.1.1.3). Catalysed by homoserine dehydrogenase: hom.

This pathway is Lysine biosynthesis - Modestobacter italicus.
KEGG pathway mmar00300
Class: Metabolism > Amino acid metabolism

[Modules complete in this genome]
  Lysine biosynthesis, succinyl-DAP pathway, aspartate => lysine (M00016)
